AGORA2 Bacteroides coprocola M16 DSM 17136: Histidine metabolism
Organism: Bacteroides coprocola M16 DSM 17136
11 reactions and 8 genes.

1. ATP phosphoribosyltransferase (ATPPRT), EC 2.4.2.17
   ATP + 5-Phospho-alpha-D-ribose 1-diphosphate → Diphosphate + 1-(5-Phosphoribosyl)-ATP  (cytosol)
   Genes: 470145.6.2106_1.peg

2. phosphoribosyl-ATP pyrophosphatase (PRATPP), EC 3.6.1.31
   H2O + 1-(5-Phosphoribosyl)-ATP → H+ + Diphosphate + 1-(5-Phosphoribosyl)-AMP  (cytosol)
   Genes: 470145.6.822_5_4.peg

3. phosphoribosyl-AMP cyclohydrolase (PRAMPC), EC 3.5.4.19
   H2O + 1-(5-Phosphoribosyl)-AMP → 1-(5-Phosphoribosyl)-5-[(5-phosphoribosylamino)methylideneamino]imidazole-4-carboxamide  (cytosol)
   Genes: 470145.6.822_5_4.peg

4. 1-(5-phosphoribosyl)-5-[(5-phosphoribosylamino)methylideneamino)imidazole-4-carboxamide isomerase (PRMICI), EC 5.3.1.16
   1-(5-Phosphoribosyl)-5-[(5-phosphoribosylamino)methylideneamino]imidazole-4-carboxamide ⇌ 5-[(5-phospho-1-deoxyribulos-1-ylamino)methylideneamino]-1-(5-phosphoribosyl)imidazole-4-carboxamide  (cytosol)
   Genes: 470145.6.820_6.peg

5. Imidazole-glycerol-3-phosphate synthase (IG3PS), EC 2.4.2.-
   L-glutamine + 5-[(5-phospho-1-deoxyribulos-1-ylamino)methylideneamino]-1-(5-phosphoribosyl)imidazole-4-carboxamide → 5-Amino-1-(5-Phospho-D-ribosyl)imidazole-4-carboxamide + D-erythro-1-(Imidazol-4-yl)glycerol 3-phosphate + L-glutamate + H+  (cytosol)
   Genes: 470145.6.819_7.peg

6. imidazoleglycerol-phosphate dehydratase (IGPDH), EC 4.2.1.19
   D-erythro-1-(Imidazol-4-yl)glycerol 3-phosphate → H2O + 3-(Imidazol-4-yl)-2-oxopropyl phosphate  (cytosol)
   Genes: 470145.6.2109_11_8.peg

7. Histidinol-phosphate aminotransferase (EC 2.6.1.9) (HSTPTr)
   2-Oxoglutarate + L-Histidinol phosphate ⇌ L-glutamate + 3-(Imidazol-4-yl)-2-oxopropyl phosphate  (cytosol)
   Genes: 470145.6.2108_9.peg

8. histidinol-phosphatase (HISTP), EC 3.1.3.15
   H2O + L-Histidinol phosphate → L-Histidinol + phosphate  (cytosol)
   Genes: 470145.6.2109_11_8.peg

9. histidinol dehydrogenase (HISTD), EC 1.1.1.23
   H2O + L-Histidinol + 2 NAD+ → 3 H+ + L-histidine + 2 NADH  (cytosol)
   Genes: 470145.6.2107_15.peg

10. L-histidinol:NAD+ oxidoreductase (HISTDOX)
   L-Histidinol + NAD+ ⇌ H+ + L-Histidinal + NADH  (cytosol)
   Genes: 470145.6.peg.2107

11. L-histidinal:NAD+ oxidoreductase (HISTLOX)
   H2O + L-Histidinal + NAD+ → 2 H+ + L-histidine + NADH  (cytosol)
   Genes: 470145.6.peg.2107